Amino sugar and nucleotide sugar metabolism - Paenibacillus peoriae
KEGG pathway ppeo00520
Organism: Paenibacillus peoriae (Prokaryotes > Bacteria > Bacilli > Paenibacillus)
The steps and any description are KEGG's general ones. This genome's genes are matched to them by orthology.
Class: Metabolism > Glycan biosynthesis and metabolism

## UDP-MurNAc biosynthesis, Fru-6P => UDP-MurNAc (module M00995, complete in this genome)
1) D-Fructose 6-phosphate => D-Glucosamine 6-phosphate. L-Glutamine + D-Fructose 6-phosphate <=> L-Glutamate + D-Glucosamine 6-phosphate (R00768, EC 2.6.1.16). Catalysed by glutamine---fructose-6-phosphate transaminase (isomerizing): ABE82_22215.
2) D-Glucosamine 6-phosphate <=> alpha-D-Glucosamine 1-phosphate. alpha-D-Glucosamine 1-phosphate <=> D-Glucosamine 6-phosphate (R02060, EC 5.4.2.10). Catalysed by phosphoglucosamine mutase: ABE82_22225.
3) alpha-D-Glucosamine 1-phosphate => N-Acetyl-alpha-D-glucosamine 1-phosphate. Acetyl-CoA + alpha-D-Glucosamine 1-phosphate <=> CoA + N-Acetyl-alpha-D-glucosamine 1-phosphate (R05332, EC 2.3.1.157). Catalysed by bifunctional UDP-N-acetylglucosamine pyrophosphorylase / glucosamine-1-phosphate N-acetyltransferase: glmU (ABE82_00190).
4) N-Acetyl-alpha-D-glucosamine 1-phosphate => UDP-N-acetyl-alpha-D-glucosamine. UTP + N-Acetyl-alpha-D-glucosamine 1-phosphate <=> Diphosphate + UDP-N-acetyl-alpha-D-glucosamine (R00416, EC 2.7.7.23). Catalysed by bifunctional UDP-N-acetylglucosamine pyrophosphorylase / glucosamine-1-phosphate N-acetyltransferase: glmU.
5) UDP-N-acetyl-alpha-D-glucosamine => UDP-N-acetyl-3-(1-carboxyvinyl)-D-glucosamine. Phosphoenolpyruvate + UDP-N-acetyl-alpha-D-glucosamine <=> UDP-N-acetyl-3-(1-carboxyvinyl)-D-glucosamine + Orthophosphate (R00660, EC 2.5.1.7). Catalysed by UDP-N-acetylglucosamine 1-carboxyvinyltransferase: ABE82_00710, ABE82_16700, ABE82_23380.
6) UDP-N-acetyl-3-(1-carboxyvinyl)-D-glucosamine => UDP-N-acetylmuramate. UDP-N-acetylmuramate + NAD+ <=> UDP-N-acetyl-3-(1-carboxyvinyl)-D-glucosamine + NADH + H+ (R03191, EC 1.3.1.98). Catalysed by UDP-N-acetylmuramate dehydrogenase: ABE82_16705. Alternatively: UDP-N-acetylmuramate + NADP+ <=> UDP-N-acetyl-3-(1-carboxyvinyl)-D-glucosamine + NADPH + H+ (R03192, EC 1.3.1.98). Catalysed by UDP-N-acetylmuramate dehydrogenase: ABE82_16705.

## UDP-Glc biosynthesis, Glc => UDP-Glc (module M00549, complete in this genome)
1) alpha-D-Glucose => alpha-D-Glucose 6-phosphate. ATP + alpha-D-Glucose <=> ADP + alpha-D-Glucose 6-phosphate (R01786, EC 2.7.1.2). Catalysed by glucokinase: ABE82_01785, ABE82_00910.
2) alpha-D-Glucose 6-phosphate <=> D-Glucose 1-phosphate. D-Glucose 1-phosphate <=> alpha-D-Glucose 6-phosphate (R00959, EC 5.4.2.2). Catalysed by phosphoglucomutase: ABE82_23335.
3) D-Glucose 1-phosphate <=> UDP-glucose. UTP + D-Glucose 1-phosphate <=> Diphosphate + UDP-glucose (R00289, EC 2.7.7.9). Catalysed by UTP--glucose-1-phosphate uridylyltransferase: ABE82_01685, ABE82_05910, ABE82_22860.

## UDP-Gal biosynthesis, Gal => UDP-Gal (module M00554, complete in this genome)
1) alpha-D-Galactose => alpha-D-Galactose 1-phosphate. ATP + alpha-D-Galactose <=> ADP + alpha-D-Galactose 1-phosphate (R01092, EC 2.7.1.6). Catalysed by galactokinase: ABE82_05295, ABE82_18890.
2) alpha-D-Galactose 1-phosphate <=> UDP-alpha-D-galactose. UDP-glucose + alpha-D-Galactose 1-phosphate <=> D-Glucose 1-phosphate + UDP-alpha-D-galactose (R00955, EC 2.7.7.12). Catalysed by UDPglucose--hexose-1-phosphate uridylyltransferase: ABE82_18880.

## GDP-Man biosynthesis, Fru-6P => GDP-Man (module M01000, partly present)
1) D-Fructose 6-phosphate <=> D-Mannose 6-phosphate. D-Mannose 6-phosphate <=> D-Fructose 6-phosphate (R00772, EC 5.3.1.8). Catalysed by mannose-6-phosphate isomerase: ABE82_07130.
2) D-Mannose 6-phosphate <=> D-Mannose 1-phosphate. Reaction R01818. No gene is listed for this step.
3) D-Mannose 1-phosphate <=> GDP-mannose. GTP + D-Mannose 1-phosphate <=> Diphosphate + GDP-mannose (R00885, EC 2.7.7.13). Catalysed by mannose-1-phosphate guanylyltransferase: ABE82_05970, ABE82_11680, ABE82_19635.

## Further reactions
- UDP-glucose => UDP-glucuronate. UDP-glucose + H2O + 2 NAD+ <=> UDP-glucuronate + 2 NADH + 2 H+ (R00286, EC 1.1.1.22). Catalysed by UDPglucose 6-dehydrogenase: ABE82_05965, ABE82_06050.
- UDP-glucose <=> UDP-alpha-D-galactose (R00291, EC 5.1.3.2). Catalysed by UDP-glucose 4-epimerase: ABE82_20105, ABE82_18885.
- D-Glucosamine 6-phosphate => D-Fructose 6-phosphate. D-Glucosamine 6-phosphate + H2O <=> D-Fructose 6-phosphate + Ammonia (R00765, EC 3.5.99.6). Catalysed by glucosamine-6-phosphate deaminase: ABE82_19980.
- UDP-N-acetyl-alpha-D-glucosamine <=> UDP-N-acetyl-D-mannosamine (R00420, EC 5.1.3.14). Catalysed by UDP-N-acetylglucosamine 2-epimerase (non-hydrolysing): ABE82_23440, ABE82_20175.
- N-Acetyl-D-mannosamine 6-phosphate <=> N-Acetyl-D-glucosamine 6-phosphate. N-Acetyl-D-glucosamine 6-phosphate <=> N-Acetyl-D-mannosamine 6-phosphate (R02087, EC 5.1.3.9). Catalysed by N-acylglucosamine-6-phosphate 2-epimerase: ABE82_01775.
- N-Acetyl-D-glucosamine 6-phosphate => D-Glucosamine 6-phosphate. N-Acetyl-D-glucosamine 6-phosphate + H2O <=> D-Glucosamine 6-phosphate + Acetate (R02059, EC 3.5.1.25). Catalysed by N-acetylglucosamine-6-phosphate deacetylase: ABE82_19985.
- N-Acetyl-D-glucosamine => N-Acetyl-D-glucosamine 6-phosphate. Protein N(pi)-phospho-L-histidine + N-Acetyl-D-glucosamine <=> Protein histidine + N-Acetyl-D-glucosamine 6-phosphate (R05199, EC 2.7.1.193). Catalysed by sugar PTS system EIIA component: ABE82_00565; N-acetylglucosamine PTS system EIICBA or EIICB component: ABE82_19540.
- Chitosan => D-Glucosaminide. Chitosan + H2O <=> D-Glucosaminide + Chitosan (R02833, EC 3.2.1.132). Catalysed by chitosanase: ABE82_18160.
- N-Acetylmuramate => N-Acetylmuramic acid 6-phosphate. N-Acetylmuramate + Protein N(pi)-phospho-L-histidine <=> N-Acetylmuramic acid 6-phosphate + Protein histidine (R08559, EC 2.7.1.192). Catalysed by sugar PTS system EIIA component: ABE82_00565.
- alpha-D-Glucose 6-phosphate <=> beta-D-Fructose 6-phosphate (R02740, EC 5.3.1.9). Catalysed by glucose-6-phosphate isomerase: ABE82_06695.
- alpha-D-Glucose 6-phosphate <=> D-Fructose 6-phosphate (R13199, EC 5.3.1.9). Catalysed by glucose-6-phosphate isomerase: ABE82_06695.
- D-Glucose 1-phosphate <=> ADP-glucose. ATP + D-Glucose 1-phosphate <=> Diphosphate + ADP-glucose (R00948, EC 2.7.7.27). Catalysed by glucose-1-phosphate adenylyltransferase: glgC (ABE82_13935), glgC (ABE82_10980), ABE82_10985.
- 1,4-beta-D-Xylan => D-Xylose. D-Xylose + 1,4-beta-D-Xylan <=> 1,4-beta-D-Xylan + H2O (R01433, EC 3.2.1.37). Catalysed by xylan 1,4-beta-xylosidase: ABE82_24525, ABE82_16510; xylan 1,4-beta-xylosidase: ABE82_24680.
- Arabinan => L-Arabinose. Arabinan + H2O <=> Arabinan + L-Arabinose (R01762, EC 3.2.1.55). Catalysed by alpha-L-arabinofuranosidase: ABE82_01660, ABE82_12600, ABE82_15705; arabinoxylan arabinofuranohydrolase: ABE82_13190.
- D-Mannose => D-Mannose 6-phosphate. Protein N(pi)-phospho-L-histidine + D-Mannose <=> Protein histidine + D-Mannose 6-phosphate (R02630, EC 2.7.1.191). Catalysed by mannose PTS system EIIA component: ABE82_12765; mannose PTS system EIIAB component: ABE82_12770; mannose PTS system EIIC component: ABE82_12775; mannose PTS system EIID component: ABE82_12780.
- GDP-L-fucose <=> GDP-4-dehydro-6-deoxy-D-mannose. GDP-L-fucose + NADP+ <=> GDP-4-dehydro-6-deoxy-D-mannose + NADPH + H+ (R05692, EC 1.1.1.271). Catalysed by GDP-L-fucose synthase: ABE82_06010.
- D-Fructose => D-Fructose 6-phosphate. ATP + D-Fructose <=> ADP + D-Fructose 6-phosphate (R00760, EC 2.7.1.4). Catalysed by fructokinase: ABE82_07685, ABE82_12790.
- D-Glucose => alpha-D-Glucose 6-phosphate. Protein N(pi)-phospho-L-histidine + D-Glucose <=> Protein histidine + alpha-D-Glucose 6-phosphate (R02738, EC 2.7.1.199). Catalysed by sugar PTS system EIIA component: ABE82_00565; glucose PTS system EIICBA or EIICB component: ABE82_16060, ABE82_18855.

## Other genes on the map
- ABE82_19820: UDP-N-acetyl-D-glucosamine dehydrogenase [K13015; EC 1.1.1.136]
- ABE82_20170: UDP-N-acetylglucosamine 4,6-dehydratase [K15894; EC 4.2.1.115]
- ABE82_23140: UDP-N-acetylglucosamine 2-epimerase [K18429; EC 3.2.1.184]
- ABE82_23145: hypothetical protein [K18430; EC 2.5.1.101]
- ABE82_23150: flagellar modification protein B [K18431; EC 2.7.7.82]
- ABE82_06015: GDP-D-mannose dehydratase [K01711; EC 4.2.1.47]

## Modules complete in this genome
- UDP-Glc biosynthesis, Glc => UDP-Glc (M00549)
- UDP-Gal biosynthesis, Gal => UDP-Gal (M00554)
- UDP-GlcNAc biosynthesis, prokaryotes, Fru-6P => UDP-GlcNAc (M00909)
- UDP-MurNAc biosynthesis, Fru-6P => UDP-MurNAc (M00995)
